Pathway: Cobalamin transport and metabolism - Psychrobacter arcticus
KEGG pathway par04980
Organism: Psychrobacter arcticus (Prokaryotes > Bacteria > other Gammaproteobacteria > Psychrobacter)
Genes are placed on KEGG's reference pathway by orthology. The organism may not use every step.
Class: Organismal Systems > Digestive system

Interactions and regulation (reference wiring, genes placed by orthology)
* Key: -> activation, -| inhibition, => induced expression, =| repressed expression, --- binding, -+- dissociation, ..> indirect effect, -/- lost interaction, ... state change.
* btuR -> Cob(II)alamin (binding/association)

Genes
* btuR (Psyc_1362): ATP:cob(I)alamin adenosyltransferase [K00798; EC 2.5.1.17]
* metH (Psyc_0403): methionine synthase (B12-dependent) [K00548; EC 2.1.1.13]
